Dimethylallyl diphosphate biosynthesis in Leptospira fainei serovar Hurstbridge str. BUT 6

Class: Isoprenoid biosynthesis. Proteins placed by automatic annotation (unreviewed entries).

Sub-pathway: dimethylallyl diphosphate from (2E)-4-hydroxy-3-methylbutenyl diphosphate
Step 1 of 1: 4-hydroxy-3-methylbut-2-enyl diphosphate reductase (EC 1.17.7.4). Genes: ispH (LEP1GSC058_0371, S3W6P0)
  isopentenyl diphosphate + 2 oxidized [2Fe-2S]-[ferredoxin] + H2O = (2E)-4-hydroxy-3-methylbut-2-enyl diphosphate + 2 reduced [2Fe-2S]-[ferredoxin] + 2 H(+) [RHEA:24488]
  dimethylallyl diphosphate + 2 oxidized [2Fe-2S]-[ferredoxin] + H2O = (2E)-4-hydroxy-3-methylbut-2-enyl diphosphate + 2 reduced [2Fe-2S]-[ferredoxin] + 2 H(+) [RHEA:24825]
